Organism: Rattus norvegicus (translated from human by orthology)
Evidence: text mining, prediction, high-throughput screens or automatic expansion of pathway diagrams; not curated as such by hand

Text-mined or predicted regulation:
- Phosphorylation at Ser363 by A6JJR8 [KEA; PMID 17570479]

Target: Csnk1e
Identifier: Q9JJ76